Pathway: Homologous recombination - Micromonospora ureilytica DB10_83
KEGG pathway mue03440
Organism: Micromonospora ureilytica DB10_83 (Prokaryotes > Bacteria > Actinomycetota > Micromonosporales)
The steps and any description are KEGG's general ones. This genome's genes are matched to them by orthology.
Only part of this genome's gene assignments is listed here.
Class: Genetic Information Processing > Replication and repair

Homologous recombination (HR) is essential for the accurate repair of DNA double-strand breaks (DSBs), potentially lethal lesions. HR takes place in the late S-G2 phase of the cell cycle and involves the generation of a single-stranded region of DNA, followed by strand invasion, formation of a Holliday junction, DNA synthesis using the intact strand as a template, branch migration and resolution. It is investigated that RecA/Rad51 family proteins play a central role. The breast cancer susceptibility protein Brca2 and the RecQ helicase BLM (Bloom syndrome mutated) are tumor suppressors that maintain genome integrity, at least in part, through HR.

## Genes
  recG (ACSTAZ_06645): ATP-dependent DNA helicase RecG [K03655; EC 5.6.2.4]
